Organism: Lampropedia aestuarii. Proteins placed by automatic annotation (unreviewed entries).

Member: 6-carboxytetrahydropterin synthase (EC 4.1.2.50). Genes: E8K88_06920 (A0A4V3YX97)
  7,8-dihydroneopterin 3'-triphosphate + H2O = 6-carboxy-5,6,7,8-tetrahydropterin + triphosphate + acetaldehyde + 2 H(+) [RHEA:27966]
Member: 7-carboxy-7-deazaguanine synthase (EC 4.3.99.3). Genes: queE (E8K88_06915, A0A4S5BP67)
  6-carboxy-5,6,7,8-tetrahydropterin + H(+) = 7-carboxy-7-carbaguanine + NH4(+) [RHEA:27974]
Member: 7-cyano-7-deazaguanine synthase (EC 6.3.4.20). Genes: queC (E8K88_06910, A0A4S5BPL9)
  7-carboxy-7-carbaguanine + NH4(+) + 2 ATP = 7-cyano-7-carbaguanine + 2 AMP + 2 diphosphate + 2 H(+) [RHEA:27982]

Pathway: 7-cyano-7-deazaguanine biosynthesis (purine metabolism) in Lampropedia aestuarii.
